Organism: Clostridium tagluense. Proteins placed by automatic annotation (unreviewed entries).

Member: 6-carboxytetrahydropterin synthase (EC 4.1.2.50). Genes: Ctaglu_48610 (A0A401UUW9)
  7,8-dihydroneopterin 3'-triphosphate + H2O = 6-carboxy-5,6,7,8-tetrahydropterin + triphosphate + acetaldehyde + 2 H(+) [RHEA:27966]
Member: 7-carboxy-7-deazaguanine synthase (EC 4.3.99.3). Genes: queE (Ctaglu_48620, A0A401UUJ5)
  6-carboxy-5,6,7,8-tetrahydropterin + H(+) = 7-carboxy-7-carbaguanine + NH4(+) [RHEA:27974]
Member: 7-cyano-7-deazaguanine synthase (EC 6.3.4.20). Genes: queC (Ctaglu_48640, A0A401UUN0)
  7-carboxy-7-carbaguanine + NH4(+) + 2 ATP = 7-cyano-7-carbaguanine + 2 AMP + 2 diphosphate + 2 H(+) [RHEA:27982]

Pathway: 7-cyano-7-deazaguanine biosynthesis (purine metabolism) in Clostridium tagluense.
